Pathway: Glycerolipid metabolism - Microbulbifer thermotolerans
KEGG pathway mthd00561
Organism: Microbulbifer thermotolerans (Prokaryotes > Bacteria > other Gammaproteobacteria > Microbulbifer)
Derived from the reference map by orthology, which does not show that the pathway is active here.
Class: Metabolism > Lipid metabolism

Acylglycerol degradation (module M00098, partly present)
(1) Triacylglycerol => 1,2-Diacyl-sn-glycerol. Triacylglycerol + H2O <=> 1,2-Diacyl-sn-glycerol + Fatty acid (R02250, EC 3.1.1.3). Catalysed by triacylglycerol lipase: A3224_14385, A3224_05935.
(2) 1,2-Diacyl-sn-glycerol => 1-Acylglycerol. 1,2-Diacyl-sn-glycerol + H2O <=> 1-Acylglycerol + Fatty acid (R02687, EC 3.1.1.3). Catalysed by triacylglycerol lipase: A3224_14385, A3224_05935.
(3) 1-Acylglycerol => Glycerol. Reaction R01351. No gene is listed for this step.

Further reactions
Glycerol => sn-Glycerol 3-phosphate. ATP + Glycerol <=> ADP + sn-Glycerol 3-phosphate (R00847, EC 2.7.1.30). Catalysed by glycerol kinase: glpK (A3224_10025).
1,2-Diacyl-sn-glycerol => Phosphatidate. ATP + 1,2-Diacyl-sn-glycerol <=> ADP + Phosphatidate (R02240, EC 2.7.1.107). Catalysed by diacylglycerol kinase (ATP): A3224_01950.
D-Glyceraldehyde <=> D-Glycerate. D-Glyceraldehyde + NAD+ + H2O <=> D-Glycerate + NADH + H+ (R01752, EC 1.2.1.3). Catalysed by aldehyde dehydrogenase (NAD+): A3224_05955, A3224_11005.
D-Glycerate => 3-Phospho-D-glycerate. ATP + D-Glycerate <=> ADP + 3-Phospho-D-glycerate (R01514, EC 2.7.1.31). Catalysed by D-glycerate 3-kinase: A3224_02945.
Acyl-[acyl-carrier protein] => Acyl phosphate. Acyl-[acyl-carrier protein] + Orthophosphate <=> Acyl phosphate + Acyl-carrier protein (R12240, EC 2.3.1.274). Catalysed by phosphate acyltransferase: A3224_07760.
